One subsystem of Gut microbiome atlas model msp_1718, a genome-scale metabolic model of unclassified Blautia (metagenomic species pangenome msp_1718): 16 reactions.
The model file names no subsystems; reactions are grouped by the subsystem or pathway that their identifiers have in BiGG, VMH, KEGG or MetaCyc, so a group may be only a fragment of its pathway.

1. L-serine ammonia-lyase, EC 4.2.1.13, 4.3.1.15, 4.3.1.17, 4.3.1.19
   L-Serine -> NH3 + Pyruvate  (cytosol)

2. ATP:L-aspartate 4-phosphotransferase, EC 2.7.2.4
   ATP + L-Aspartate + H+ <-> ADP + 4-Phospho-L-aspartate  (cytosol)

3. L-Aspartate-4-semialdehyde:NADP+ oxidoreductase (phosphorylating), EC 1.2.1.11
   NADP + Phosphate + L-Aspartate4-semialdehyde <-> NADPH + 4-Phospho-L-aspartate  (cytosol)

4. Sarcosine:oxygen oxidoreductase (demethylating), EC 1.5.3.1
   H2O + O2 + Sarcosine -> H2O2 + Glycine + Formaldehyde  (cytosol)

5. Glycine:2-oxoglutarate aminotransferase, EC 2.6.1.4
   2-Oxoglutarate + Glycine <-> L-Glutamate + Glyoxalate  (cytosol)

6. 3-Phosphoserine:2-oxoglutarate aminotransferase, EC 2.6.1.52
   2-Oxoglutarate + phosphoserine <-> L-Glutamate + 3-Phosphonooxypyruvate  (cytosol)

7. L-2,4-diaminobutyrate:2-oxoglutarate 4-aminotransferase, EC 2.6.1.76
   L-Glutamate + L-Aspartate4-semialdehyde <-> 2-Oxoglutarate + L-2,4-Diaminobutyrate  (cytosol)

8. L-2,4-diaminobutanoate carboxy-lyase, EC 4.1.1.86
   H+ + L-2,4-Diaminobutyrate -> CO2 + 1,3-Propanediamine  (cytosol)

9. 3-Phospho-D-glycerate:NAD+ 2-oxidoreductase, EC 1.1.1.95
   NADH + H+ + 3-Phosphonooxypyruvate -> NAD + 3-Phosphoglycerate  (cytosol)

10. L-Cystathionine Lysteine-lyase (deaminating), EC 4.4.1.1
   H2O + Cystathionine <-> NH3 + L-Cysteine + 2-Oxobutyrate  (cytosol)

11. L-Threonine:NAD+ oxidoreductase, EC 1.1.1.103
   NADH + H+ + L-2-Amino-acetoacetate -> NAD + L-Threonine  (cytosol)

12. L-threonine ammonia-lyase, EC 4.3.1.19
   L-Threonine -> NH3 + 2-Oxobutyrate  (cytosol)

13. O-Phospho-L-homoserine phospho-lyase (adding water), EC 4.2.3.1, 4.2.99.2
   H2O + O-Phospho-L-homoserine -> Phosphate + H+ + L-Threonine  (cytosol)

14. L-Serine hydro-lyase (adding indoleglycerol-phosphate), EC 4.2.1.20
   L-Serine + Indoleglycerol phosphate -> H2O + L-Tryptophan + Glyceraldehyde3-phosphate  (cytosol)

15. CDPdiacylglycerol:L-serine 3-O-phosphatidyltransferase, EC 2.7.8.8
   L-Serine + CDP-diacylglycerol -> CMP + H+ + ps_BS  (cytosol)

16. dihydrolipoylprotein:NAD+ oxidoreductase, EC 1.8.1.4
   NAD + Dihydrolipolprotein <-> NADH + H+ + Lipoylprotein  (cytosol)

Subsystem: Glycine, serine and threonine metabolism